Penicillin and cephalosporin biosynthesis in Cohnella cholangitidis
Subsystem of 2598458.3 (emmamglass/ProbioticsAndWomensHealth), a genome-scale metabolic model of Cohnella cholangitidis. It holds 3 reactions and 5 genes.
The model file names no subsystems; reactions are grouped by the subsystem or pathway that their identifiers have in BiGG, VMH, KEGG or MetaCyc, so a group may be only a fragment of its pathway.
The model names genes by KEGG entries, such as aab:A4R43_03220. These are probably homologs, not this organism's own genes.

1. N-(5-Amino-5-Carboxypentanoyl)-L-Cysteinyl-D-Valine Synthase, EC 6.3.2.26
   H2O + 3 ATP + L-Cysteine + L-Valine + L-2-Aminoadipate => ACV + 3 PPi + 3 AMP + 6 H+  (cytosol)
   Genes: aab:A4R43_03220 or sct:SCAT_5684

2. Penicillin amidohydrolase, EC 3.5.1.11
   Penam + H2O <=> 6-Aminopenicillanate + Carboxylic acid  (cytosol)
   Genes: spos:DV702_06135

3. Cephalosporin-C acetylhdrolase, EC 3.1.1.41
   Cephalosporin C + H2O <=> Deacetylcephalosporin C + Acetate + H+  (cytosol)
   Genes: pprt:ET464_04570 or cohn:KCTCHS21_15190